Selenocysteinyl-tRNA(Sec) biosynthesis in Actinomadura macrotermitis

Class: Aminoacyl-tRNA biosynthesis. Proteins placed by automatic annotation (unreviewed entries).

Sub-pathway: L-seryl-tRNA(Sec) from L-serine and tRNA(Sec)
Step 1 of 1: serine--tRNA ligase (EC 6.1.1.11). Genes: serS (ACRB68_33210, A0A7K0BVP3)
  tRNA(Sec) + L-serine + ATP = L-seryl-tRNA(Sec) + AMP + diphosphate + H(+) [RHEA:42580]
  tRNA(Ser) + L-serine + ATP = L-seryl-tRNA(Ser) + AMP + diphosphate + H(+) [RHEA:12292]

Sub-pathway: selenocysteinyl-tRNA(Sec) from L-seryl-tRNA(Sec) (bacterial route)
Step 1 of 1: L-seryl-tRNA(Sec) selenium transferase (EC 2.9.1.1). Genes: selA (ACRB68_67140, A0A7K0C597)
  L-seryl-tRNA(Sec) + selenophosphate + H(+) = L-selenocysteinyl-tRNA(Sec) + phosphate [RHEA:22728]
